# Carotenoid biosynthesis - Oceaniferula spumae
KEGG pathway osu00906
Organism: Oceaniferula spumae (Prokaryotes > Bacteria > Verrucomicrobiota > Oceaniferula)
The steps and any description are KEGG's general ones. This genome's genes are matched to them by orthology.
Class: Metabolism > Metabolism of terpenoids and polyketides

[Lycopene biosynthesis, geranylgeranyl-PP => lycopene (module M00097, complete in this genome)]
(1) Geranylgeranyl diphosphate => Prephytoene diphosphate. 2 Geranylgeranyl diphosphate <=> Diphosphate + Prephytoene diphosphate (R02065, EC 2.5.1.32). Catalysed by 15-cis-phytoene synthase: pys (NT6N_33390).
(2) Prephytoene diphosphate => 15-cis-Phytoene. Prephytoene diphosphate <=> Diphosphate + 15-cis-Phytoene (R04218, EC 2.5.1.32). Catalysed by 15-cis-phytoene synthase: pys.
(3) 15-cis-Phytoene => 15,9'-dicis-Phytofluene. Reaction R09653. No gene is listed for this step.
(4) 15,9'-dicis-Phytofluene => 9,15,9'-tricis-zeta-Carotene. Reaction R09654. No gene is listed for this step.
(5) 9,15,9'-tricis-zeta-Carotene => 9,9'-dicis-zeta-Carotene. Reaction R09655. No gene is listed for this step.
(6) 9,9'-dicis-zeta-Carotene => 7,9,9'-tricis-Neurosporene. Reaction R09656. No gene is listed for this step.
(7) 7,9,9'-tricis-Neurosporene => 7,9,7',9'-tetracis-Lycopene. Reaction R09658. No gene is listed for this step.
(8) 7,9,7',9'-tetracis-Lycopene => Lycopene. Reaction R07512. No gene is listed for this step.
(9) From the product of step 2: 15-cis-Phytoene => all-trans-Phytofluene. 15-cis-Phytoene + Acceptor <=> all-trans-Phytofluene + Reduced acceptor (R09692, EC 1.3.99.28, 1.3.99.29, 1.3.99.31). Catalysed by phytoene desaturase: crtI (NT6N_05320).
(10) all-trans-Phytofluene => all-trans-zeta-Carotene. all-trans-Phytofluene + Acceptor <=> all-trans-zeta-Carotene + Reduced acceptor (R04787, EC 1.3.99.28, 1.3.99.29, 1.3.99.31). Catalysed by phytoene desaturase: crtI.
(11) all-trans-zeta-Carotene => all-trans-Neurosporene. all-trans-zeta-Carotene + Reduced acceptor + Oxygen <=> all-trans-Neurosporene + 2 H2O + Acceptor (R04798, EC 1.3.99.26, 1.3.99.28, 1.3.99.31). Catalysed by phytoene desaturase: crtI.
(12) all-trans-Neurosporene => Lycopene. all-trans-Neurosporene + Reduced acceptor + Oxygen <=> Lycopene + Acceptor + 2 H2O (R04800, EC 1.3.99.26, 1.3.99.31). Catalysed by phytoene desaturase: crtI.

[Further reactions]
4,4'-Diaponeurosporen-4-al => 4,4'-Diaponeurosporenic acid. 4,4'-Diaponeurosporen-4-al + Reduced acceptor + Oxygen <=> 4,4'-Diaponeurosporenic acid + Acceptor + H2O (R09728, EC 1.2.99.-). Catalysed by diapolycopene oxygenase: NT6N_05350.
4,4'-Diaponeurosporenic acid <=> Glucosyl-4,4'-diaponeurosporenoate (R07655, EC 2.4.1.-). Catalysed by 4,4'-diaponeurosporenoate glycosyltransferase: NT6N_05360.
Glucosyl-4,4'-diaponeurosporenoate <=> Staphyloxanthin (R07656, EC 2.3.1.-). Catalysed by glycosyl-4,4'-diaponeurosporenoate acyltransferase: NT6N_05370.
Prephytoene diphosphate => 15-cis-Phytoene. Prephytoene diphosphate <=> all-trans-Phytoene + Diphosphate (R07270, EC 2.5.1.32). Catalysed by 15-cis-phytoene synthase: pys.
4,4'-Diaponeurosporene => 4,4'-Diaponeurosporenic acid. 4,4'-Diaponeurosporene + 3 Reduced acceptor + 3 Oxygen <=> 4,4'-Diaponeurosporenic acid + 3 Acceptor + 4 H2O (R07654). Catalysed by diapolycopene oxygenase: NT6N_05350.
4,4'-Diapolycopene => 4,4'-Diapolycopenedial. 4,4'-Diapolycopene + 4 Reduced acceptor + 4 Oxygen <=> 4,4'-Diapolycopenedial + 4 Acceptor + 6 H2O (R09671, EC 1.14.99.44). Catalysed by diapolycopene oxygenase: NT6N_05350.

[Modules complete in this genome]
Lycopene biosynthesis, geranylgeranyl-PP => lycopene (M00097)
